CG14024
Organism: Drosophila melanogaster

Ligands in cell-cell communication lists:
- BthD (Selenoprotein BthD): listed by FlyPhoneDB2; other; low rank; prediction
- deltaTry (Trypsin delta): listed by FlyPhoneDB2; other; moderate rank; prediction
- thetaTry (Trypsin theta): listed by FlyPhoneDB2; other; moderate rank; prediction